Organism: Nonomuraea jiangxiensis. Proteins placed by automatic annotation (unreviewed entries).

Sub-pathway: phenylpyruvate from prephenate
Step 1 of 1: prephenate dehydratase (EC 4.2.1.51). Genes: pheA (SAMN05421869_118173, A0A1G9EIE5)
  prephenate + H(+) = 3-phenylpyruvate + CO2 + H2O [RHEA:21648]

Pathway: L-phenylalanine biosynthesis (amino-acid biosynthesis) in Nonomuraea jiangxiensis.
